MapMan bin: Protein modification > tyrosine sulfation > tyrosyl protein sulfotransferase
Species: Cucumis sativus L.
Database: MapMan bin assignment (PLAZA 5.0)
Identifier: 18.6.1
Parent bin: Protein modification > tyrosine sulfation

Genes assigned to this bin (4):
- CsaV3_1G013960
- CsaV3_1G013990
- CsaV3_1G013970
- CsaV3_1G013980
